# Enzyme classification > EC_5 isomerases > EC_5.3 intramolecular oxidoreductase

Organism: Lonicera japonica
Source: MapMan bin assignment (PLAZA 5.0)

Genes assigned to this bin (2):
- Lj8A84T92
- Lj9A689G39

Identifier: 50.5.3
Parent bin: Enzyme classification > EC_5 isomerases
